Pathway: RNA degradation - Azospirillum sp. TSH100
KEGG pathway azs03018
Organism: Azospirillum sp. TSH100 (Prokaryotes > Bacteria > Alphaproteobacteria > Azospirillum)
Projected from a reference pathway through KEGG orthologs, so not all of it need apply to this organism.
Class: Genetic Information Processing > Folding, sorting and degradation

Genes
E6C72_01680: RNA pyrophosphohydrolase [K08311; EC 3.6.1.-]
E6C72_06605: Rne/Rng family ribonuclease [K08300; EC 3.1.26.12]
E6C72_14135: phosphopyruvate hydratase [K01689; EC 4.2.1.11]
E6C72_24855: phosphopyruvate hydratase [K01689; EC 4.2.1.11]
pnp (E6C72_04270): polyribonucleotide nucleotidyltransferase [K00962; EC 2.7.7.8]
E6C72_02440: DEAD/DEAH box helicase [K11927; EC 5.6.2.7]
rnr (E6C72_01005): ribonuclease R [K12573; EC 3.1.13.1]
recQ (E6C72_05885): DNA helicase RecQ [K03654; EC 5.6.2.4]
rho (E6C72_04410): transcription termination factor Rho [K03628]
E6C72_00610: ribonuclease J [K12574; EC 3.1.-.-]
E6C72_28445: ribonuclease J [K12574; EC 3.1.-.-]
dnaK (E6C72_04640): molecular chaperone DnaK [K04043]
groL (E6C72_06065): chaperonin GroEL [K04077; EC 5.6.1.7]
groL (E6C72_21440): chaperonin GroEL [K04077; EC 5.6.1.7]
E6C72_23990: molecular chaperone GroEL [K04077; EC 5.6.1.7]
hfq (E6C72_10680): RNA chaperone Hfq [K03666]
E6C72_10525: RNA degradosome polyphosphate kinase [K00937; EC 2.7.4.1]
E6C72_10545: CCA tRNA nucleotidyltransferase [K00970; EC 2.7.7.19]
